Organism: Torulaspora delbrueckii. Proteins placed by automatic annotation (unreviewed entries).

Sub-pathway: thiamine diphosphate from thiamine
Step 1 of 1: thiamine diphosphokinase (EC 2.7.6.2). Genes: TDEL0A03430 (TDEL_0A03430, G8ZM31)
  thiamine + ATP = thiamine diphosphate + AMP + H(+) [RHEA:11576]

Sub-pathway: thiamine phosphate from 4-amino-2-methyl-5-diphosphomethylpyrimidine and 4-methyl-5-(2-phosphoethyl)-thiazole
Step 1 of 1: thiamine phosphate synthase (EC 2.5.1.3); hydroxyethylthiazole kinase (EC 2.7.1.50). Genes: TDEL0E05400 (TDEL_0E05400, G8ZVY9)
  2-(2-carboxy-4-methylthiazol-5-yl)ethyl phosphate + 4-amino-2-methyl-5-(diphosphooxymethyl)pyrimidine + 2 H(+) = thiamine phosphate + CO2 + diphosphate [RHEA:47848]
  2-[(2R,5Z)-2-carboxy-4-methylthiazol-5(2H)-ylidene]ethyl phosphate + 4-amino-2-methyl-5-(diphosphooxymethyl)pyrimidine + 2 H(+) = thiamine phosphate + CO2 + diphosphate [RHEA:47844]
  4-methyl-5-(2-phosphooxyethyl)-thiazole + 4-amino-2-methyl-5-(diphosphooxymethyl)pyrimidine + H(+) = thiamine phosphate + diphosphate [RHEA:22328]
  5-(2-hydroxyethyl)-4-methylthiazole + ATP = 4-methyl-5-(2-phosphooxyethyl)-thiazole + ADP + H(+) [RHEA:24212]

Not placed at a step:
Member. Genes: TDEL0E03920 (TDEL_0E03920, G8ZVJ1)
  N(6)-(pyridoxal phosphate)-L-lysyl-[4-amino-5-hydroxymethyl-2-methylpyrimidine phosphate synthase] + L-histidyl-[4-amino-5-hydroxymethyl-2-methylpyrimidine phosphate synthase] + 2 Fe(3+) + 4 H2O = L-lysyl-[4-amino-5-hydroxymethyl-2-methylpyrimidine phosphate synthase] + (2S)-2-amino-5-hydroxy-4-oxopentanoyl-[4-amino-5-hydroxymethyl-2-methylpyrimidine phosphate synthase] + 4-amino-2-methyl-5-(phosphooxymethyl)pyrimidine + 3-oxopropanoate + 2 Fe(2+) + 2 H(+) [RHEA:65756]

Pathway: thiamine diphosphate biosynthesis (cofactor biosynthesis) in Torulaspora delbrueckii.
